Ribosome 50S subunit in Porphyromonas gingivalis W83

Genome GCF_000007585.1 (Bacteroidota); 33 of 33 orthologous groups present.

- RplA, Ribosomal protein L1 (COG0081): PG_RS01740 (WP_004584918.1, 232 aa)
- RplB, Ribosomal protein L2 (COG0090): PG_RS08530 (WP_010956448.1, 274 aa)
- RplC, Ribosomal protein L3 (COG0087): PG_RS08545 (WP_010956449.1, 205 aa)
- RplD, Ribosomal protein L4 (COG0088): PG_RS08540 (WP_005873881.1, 209 aa)
- RplE, Ribosomal protein L5 (COG0094): PG_RS08485 (WP_004583586.1, 186 aa)
- RplF, Ribosomal protein L6P/L9E (COG0097): PG_RS08470 (WP_010956443.1, 183 aa)
- RplI, Ribosomal protein L9 (COG0359): PG_RS02650 (WP_005874868.1, 179 aa)
- RplJ, Ribosomal protein L10 (COG0244): PG_RS01745 (WP_010956000.1, 174 aa)
- RplK, Ribosomal protein L11 (COG0080): PG_RS01735 (WP_010955999.1, 145 aa)
- RplL, Ribosomal protein L7/L12 (COG0222): PG_RS01750 (WP_010956001.1, 125 aa)
- RplM, Ribosomal protein L13 (COG0102): PG_RS01650 (WP_010955997.1, 151 aa)
- RplN, Ribosomal protein L14 (COG0093): PG_RS08495 (WP_004583588.1, 121 aa)
- RplO, Ribosomal protein L15 (COG0200): PG_RS08450 (WP_010956441.1, 148 aa)
- RplP, Ribosomal protein L16/L10AE (COG0197): PG_RS08510 (WP_010956445.1, 144 aa)
- RplQ, Ribosomal protein L17 (COG0203): PG_RS08410 (WP_005873882.1, 160 aa)
- RplR, Ribosomal protein L18 (COG0256): PG_RS08465 (WP_005873883.1, 114 aa)
- RplS, Ribosomal protein L19 (COG0335): PG_RS00180 (WP_004583436.1, 121 aa)
- RplT, Ribosomal protein L20 (COG0292): PG_RS04375 (WP_010956178.1, 115 aa)
- RplU, Ribosomal protein L21 (COG0261): PG_RS01410 (WP_004584799.1, 105 aa)
- RplV, Ribosomal protein L22 (COG0091): PG_RS08520 (WP_004583593.1, 134 aa)
- RplW, Ribosomal protein L23 (COG0089): PG_RS08535 (WP_004583596.1, 97 aa)
- RplX, Ribosomal protein L24 (COG0198): PG_RS08490 (WP_004583587.1, 106 aa)
- RplY, Ribosomal protein L25 (general stress protein Ctc) (COG1825): PG_RS00775 (WP_005875353.1, 192 aa)
- RpmA, Ribosomal protein L27 (COG0211): PG_RS01415 (WP_004584800.1, 85 aa)
- RpmB, Ribosomal protein L28 (COG0227): PG_RS08650 (WP_004583624.1, 79 aa)
- RpmC, Ribosomal protein L29 (COG0255): PG_RS08505 (WP_004583590.1, 64 aa)
- RpmD, Ribosomal protein L30/L7E (COG1841): PG_RS08455 (WP_010956442.1, 58 aa)
- RpmE, Ribosomal protein L31 (COG0254): PG_RS02625 (WP_004585129.1, 85 aa)
- RpmF, Ribosomal protein L32 (COG0333): PG_RS10790 (WP_010956508.1, 61 aa)
- RpmG, Ribosomal protein L33 (COG0267): PG_RS08645 (WP_004583623.1, 62 aa)
- RpmH, Ribosomal protein L34 (COG0230): PG_RS02895 (WP_004585205.1, 50 aa)
- RpmI, Ribosomal protein L35 (COG0291): PG_RS04380 (WP_004584226.1, 65 aa)
- RpmJ, Ribosomal protein L36 (COG0257): PG_RS10685 (WP_004583576.1, 38 aa)
